Organism: Gigaspora rosea. Proteins placed by automatic annotation (unreviewed entries).

Sub-pathway: sulfite from sulfate
Step 1 of 3: sulfate adenylyltransferase (EC 2.7.7.4); adenylyl-sulfate kinase (EC 2.7.1.25). Genes: MET3 (C2G38_2218939, A0A397U7M7)
  sulfate + ATP + H(+) = adenosine 5'-phosphosulfate + diphosphate [RHEA:18133]
  adenosine 5'-phosphosulfate + ATP = 3'-phosphoadenylyl sulfate + ADP + H(+) [RHEA:24152]
Step 2 of 3: adenylyl-sulfate kinase (EC 2.7.1.25). Genes: C2G38_11314 (A0A397UTC9)
  adenosine 5'-phosphosulfate + ATP = 3'-phosphoadenylyl sulfate + ADP + H(+) [RHEA:24152]

Pathway: hydrogen sulfide biosynthesis (sulfur metabolism) in Gigaspora rosea.
